MapMan bin: External stimuli response > symbiont > symbiosis signalling pathway > transcription factor (NIN)
Species: Helianthus annuus
Database: MapMan bin assignment (PLAZA 5.0)
Identifier: 26.10.1.8
Parent bin: External stimuli response > symbiont > symbiosis signalling pathway

Genes assigned to this bin (16):
HanXRQChr12g0366471 HanXRQChr06g0184111 HanXRQChr05g0133731 HanXRQChr08g0216451 HanXRQChr03g0089161 HanXRQChr16g0517401 HanXRQChr08g0213781 HanXRQChr17g0537761 HanXRQChr07g0189401 HanXRQChr03g0089141 HanXRQChr02g0047821 HanXRQChr17g0537531 HanXRQChr10g0298351 HanXRQChr06g0173061 HanXRQChr12g0374441 HanXRQChr14g0427451
